# Virion - Herpesvirus - Hipposideros armiger (great roundleaf bat)
KEGG pathway hai03266
Organism: Hipposideros armiger (great roundleaf bat) (Eukaryotes > Animals > Mammals > Chiroptera)
Projected from a reference pathway through KEGG orthologs, so not all of it need apply to this organism.
Class: Genetic Information Processing > Information processing in viruses

## Genes
* IDE (109380938): insulin-degrading enzyme isoform X1 [K01408; EC 3.4.24.56]
* TNFRSF14 (109391208): tumor necrosis factor receptor superfamily member 14 [K05152]
* NECTIN1 (109393908): nectin-1 isoform X1 [K06081]
* ITGA5 (109391860): integrin alpha-5 [K06484]
* ITGB3 (109380323): integrin beta-3 [K06493]
* NECTIN2 (109372813): nectin-2 isoform X1 [K06531]
* IGF2R (109394012): cation-independent mannose-6-phosphate receptor [K06564]
* 109374910: paired immunoglobulin-like type 2 receptor alpha [K15411]
* PILRA (109374934): paired immunoglobulin-like type 2 receptor alpha isoform X1 [K15411]
